AGORA2 Bacillus nealsonii AAU1: Pyrimidine synthesis
Organism: Bacillus nealsonii AAU1
23 reactions and 22 genes.

1. Carbamoyl-Phosphate Synthase (Glutamine-Hydrolysing), EC 6.3.5.5
   2 ATP + L-glutamine + H2O + Bicarbonate -> 2 ADP + Carbamoyl phosphate + L-glutamate + 2 H+ + phosphate  (cytosol)
   Genes: 1202533.3.305_4.peg or 1202533.3.306_1.peg or 1202533.3.307_1.peg or 1202533.3.4250_4.peg or 1202533.3.4251_1.peg

2. aspartate carbamoyltransferase, EC 2.1.3.2
   L-aspartate + Carbamoyl phosphate -> N-Carbamoyl-L-aspartate + H+ + phosphate  (cytosol)
   Genes: 1202533.3.303_5.peg

3. Dihydroorotase, EC 3.5.2.3
   (S)-dihydroorotate + H2O <-> N-Carbamoyl-L-aspartate + H+  (cytosol)
   Genes: 1202533.3.304_6.peg or 1202533.3.4758_6.peg

4. CTP Synthase (Glutamine), EC 6.3.4.2
   ATP + L-glutamine + H2O + UTP -> ADP + CTP + L-glutamate + 2 H+ + phosphate  (cytosol)
   Genes: 1202533.3.1923_19.peg

5. Fumarate dependent DHORD, EC 1.3.98.1
   (S)-dihydroorotate + Fumarate -> Orotate + Succinate  (cytosol)
   Genes: 1202533.3.308_8.peg or 1202533.3.309_9.peg or 1202533.3.4756_8.peg or 1202533.3.4757_9.peg

6. Orotidine-5-phosphate pyrophosphate phosphoribosyltransferase, EC 2.4.2.10
   Orotate + 5-Phospho-alpha-D-ribose 1-diphosphate -> Orotidine 5-phosphate + Diphosphate  (cytosol)
   Genes: 1202533.3.311_13.peg

7. Orotidine-5-Phosphate Decarboxylase, EC 4.1.1.23
   H+ + Orotidine 5-phosphate -> CO2 + UMP  (cytosol)
   Genes: 1202533.3.310_14.peg

8. thymidine kinase GTPThymidine, EC 2.7.1.21
   GTP + Thymidine -> dTMP + GDP + H+  (cytosol)

9. Uridine Kinase (ATP:Uridine), EC 2.7.1.213, 2.7.1.48
   ATP + Uridine -> ADP + H+ + UMP  (cytosol)
   Genes: g.31084.CDS.2194

10. cytidine kinase (dCTP:Cytidine), EC 2.7.1.48
   Cytidine + dCTP -> CMP + dCDP + H+  (cytosol)
   Genes: g.31084.CDS.2194

11. cytidine kinase (dUTP:Cytidine), EC 2.7.1.48
   Cytidine + dUTP -> CMP + dUDP + H+  (cytosol)
   Genes: g.31084.CDS.2194

12. cytidine kinase (dATP:Cytidine), EC 2.7.1.48
   Cytidine + dATP -> CMP + dADP + H+  (cytosol)
   Genes: g.31084.CDS.2194

13. cytidine kinase (dGTP:Cytidine), EC 2.7.1.48
   Cytidine + dGTP -> CMP + dGDP + H+  (cytosol)
   Genes: g.31084.CDS.2194

14. cytidine kinase (dTTP:Cytidine), EC 2.7.1.48
   Cytidine + dTTP -> CMP + dTDP + H+  (cytosol)
   Genes: g.31084.CDS.2194

15. uridine kinase (GTP:Uridine), EC 2.7.1.48
   GTP + Uridine -> GDP + H+ + UMP  (cytosol)
   Genes: g.31084.CDS.2194

16. uridine kinase (ITP:Uridine), EC 2.7.1.48
   ITP(3-) + Uridine -> H+ + IDP(3-) + UMP  (cytosol)
   Genes: g.31084.CDS.2194

17. uridine kinase (UTP:Uridine), EC 2.7.1.48
   Uridine + UTP -> H+ + UDP + UMP  (cytosol)
   Genes: g.31084.CDS.2194

18. uridine kinase (dCTP:Uridine), EC 2.7.1.48
   dCTP + Uridine -> dCDP + H+ + UMP  (cytosol)
   Genes: g.31084.CDS.2194

19. uridine kinase (dUTP:Uridine), EC 2.7.1.48
   dUTP + Uridine -> dUDP + H+ + UMP  (cytosol)
   Genes: g.31084.CDS.2194

20. uridine kinase (dATP:Uridine), EC 2.7.1.48
   dATP + Uridine -> dADP + H+ + UMP  (cytosol)
   Genes: g.31084.CDS.2194

21. uridine kinase (dGTP:Uridine), EC 2.7.1.48
   dGTP + Uridine -> dGDP + H+ + UMP  (cytosol)
   Genes: g.31084.CDS.2194

22. uridine kinase (dTTP:Uridine), EC 2.7.1.48
   dTTP + Uridine -> dTDP + H+ + UMP  (cytosol)
   Genes: g.31084.CDS.2194

23. yUMP synthetase, EC 4.2.1.70
   alpha-D-Ribose 5-phosphate + uracil <-> H2O + Pseudouridine 5-phosphate  (cytosol)
   Genes: ((g.31084.CDS.634 or g.31084.CDS.4932) and g.31084.CDS.200) or (unknown gene and g.31084.CDS.2458 and g.31084.CDS.107 and unknown genes and g.31084.CDS.2138)

Genes: 1202533.3.303_5.peg, 1202533.3.305_4.peg, 1202533.3.306_1.peg, 1202533.3.307_1.peg, 1202533.3.4250_4.peg, 1202533.3.4251_1.peg, 1202533.3.1923_19.peg, 1202533.3.308_8.peg, 1202533.3.309_9.peg, 1202533.3.4756_8.peg, 1202533.3.4757_9.peg, 1202533.3.304_6.peg, 1202533.3.4758_6.peg, 1202533.3.310_14.peg, 1202533.3.311_13.peg, g.31084.CDS.2194, g.31084.CDS.634, g.31084.CDS.4932, g.31084.CDS.200, g.31084.CDS.2458, g.31084.CDS.107, g.31084.CDS.2138